Organism: Medicago truncatula
Source: PlantRegMap
Method: promoter motif matches that lie in conserved elements or pass the FunTFBS conservation filter

Targets with a functional binding site (FunTFBS) (17):
Medtr1g018550, Medtr1g019130, Medtr1g029760, Medtr1g032290, Medtr1g038600, Medtr2g080260, Medtr2g091235, Medtr2g094180, Medtr2g096080, Medtr3g006670, Medtr3g011360, Medtr4g061300, Medtr4g126920, Medtr5g012920, Medtr7g090720, Medtr8g037220, Medtr8g042440

Targets with a motif in a conserved element (53):
Medtr7g081695, Medtr4g051375, Medtr2g089520, Medtr1g056880, Medtr4g017640, Medtr5g079840, Medtr6g078990, Medtr1g017700, Medtr3g089540, Medtr7g098280, Medtr2g064470, Medtr8g105630, Medtr2g104800, Medtr1g056840, Medtr8g008740, Medtr1g083395, Medtr2g008850, Medtr1g114640, Medtr5g031900, Medtr3g086320, Medtr2g062940, Medtr1g088480, Medtr1g029690, Medtr1g024175, Medtr7g074240,
Medtr8g086530, Medtr8g099035, Medtr1g106215, Medtr1g072570, Medtr1g056350, Medtr6g082920, Medtr5g031890, Medtr5g035090, Medtr6g033010, Medtr7g087130, Medtr3g106485, Medtr4g078840, Medtr0398s0030, Medtr8g087540, Medtr2g100540, Medtr1g053470, Medtr2g062930, Medtr8g017340, Medtr3g065490, Medtr0002s0750, Medtr1g087400, Medtr4g019720, Medtr1g069650, Medtr3g019340, Medtr8g017350,
Medtr4g116530, Medtr5g098825, Medtr5g039050

Regulon: Medtr7g079010 targets
